A KEGG organism pathway
Organism: Zobellella denitrificans (Prokaryotes > Bacteria > other Gammaproteobacteria > Zobellella)
Projected from a reference pathway through KEGG orthologs, so not all of it need apply to this organism.

Reaction sequence 1
(1) UDP-N-acetyl-alpha-D-glucosamine => UDP-3-O-(3-hydroxytetradecanoyl)-N-acetylglucosamine. (3R)-3-Hydroxytetradecanoyl-[acyl-carrier protein] + UDP-N-acetyl-alpha-D-glucosamine <=> Acyl-carrier protein + UDP-3-O-(3-hydroxytetradecanoyl)-N-acetylglucosamine (R04567, EC 2.3.1.129). Catalysed by UDP-N-acetylglucosamine acyltransferase: AN401_12810.
(2) UDP-3-O-(3-hydroxytetradecanoyl)-N-acetylglucosamine => UDP-3-O-(3-hydroxytetradecanoyl)-D-glucosamine. UDP-3-O-(3-hydroxytetradecanoyl)-N-acetylglucosamine + H2O <=> UDP-3-O-(3-hydroxytetradecanoyl)-D-glucosamine + Acetate (R04587, EC 3.5.1.108). Catalysed by UDP-3-O-[3-hydroxymyristoyl] N-acetylglucosamine deacetylase: lpxC (AN401_16210).
(3) UDP-3-O-(3-hydroxytetradecanoyl)-D-glucosamine => UDP-2,3-bis(3-hydroxytetradecanoyl)glucosamine. UDP-3-O-(3-hydroxytetradecanoyl)-D-glucosamine + (3R)-3-Hydroxytetradecanoyl-[acyl-carrier protein] <=> UDP-2,3-bis(3-hydroxytetradecanoyl)glucosamine + Acyl-carrier protein (R04550, EC 2.3.1.191). Catalysed by UDP-3-O-[3-hydroxymyristoyl] glucosamine N-acyltransferase: lpxD (AN401_12820).
(4) UDP-2,3-bis(3-hydroxytetradecanoyl)glucosamine => Lipid X. UDP-2,3-bis(3-hydroxytetradecanoyl)glucosamine + H2O <=> UMP + Lipid X (R04549, EC 3.6.1.54). Catalysed by UDP-2,3-diacylglucosamine hydrolase: AN401_06915.
(5) UDP-2,3-bis(3-hydroxytetradecanoyl)glucosamine + Lipid X => Lipid A disaccharide. UDP-2,3-bis(3-hydroxytetradecanoyl)glucosamine + Lipid X <=> UDP + Lipid A disaccharide (R04606, EC 2.4.1.182). Catalysed by lipid-A-disaccharide synthase: lpxB (AN401_12805).
(6) Lipid A disaccharide => 2,3,2'3'-Tetrakis(3-hydroxytetradecanoyl)-D-glucosaminyl-1,6-beta-D-glucosamine 1,4'-bisphosphate. ATP + Lipid A disaccharide <=> ADP + 2,3,2'3'-Tetrakis(3-hydroxytetradecanoyl)-D-glucosaminyl-1,6-beta-D-glucosamine 1,4'-bisphosphate (R04657, EC 2.7.1.130). Catalysed by tetraacyldisaccharide 4'-kinase: lpxK (AN401_12185).
(7) 2,3,2'3'-Tetrakis(3-hydroxytetradecanoyl)-D-glucosaminyl-1,6-beta-D-glucosamine 1,4'-bisphosphate => 3-Deoxy-D-manno-octulosonyl-lipid IV(A). 2,3,2'3'-Tetrakis(3-hydroxytetradecanoyl)-D-glucosaminyl-1,6-beta-D-glucosamine 1,4'-bisphosphate + CMP-3-deoxy-D-manno-octulosonate <=> 3-Deoxy-D-manno-octulosonyl-lipid IV(A) + CMP (R04658, EC 2.4.99.12). Catalysed by 3-deoxy-D-manno-octulosonic-acid transferase: AN401_00745.
(8) 3-Deoxy-D-manno-octulosonyl-lipid IV(A) => KDO2-lipid IVA. 3-Deoxy-D-manno-octulosonyl-lipid IV(A) + CMP-3-deoxy-D-manno-octulosonate <=> KDO2-lipid IVA + CMP (R05074, EC 2.4.99.13). Catalysed by 3-deoxy-D-manno-octulosonic-acid transferase: AN401_00745.
(9) KDO2-lipid IVA => Lauroyl-KDO2-lipid IV(A). Dodecanoyl-[acyl-carrier protein] + KDO2-lipid IVA <=> Lauroyl-KDO2-lipid IV(A) + Acyl-carrier protein (R05146, EC 2.3.1.241). Catalysed by Kdo2-lipid IVA lauroyltransferase/acyltransferase: AN401_02035.
(10) Lauroyl-KDO2-lipid IV(A) => KDO2-lipid A. Tetradecanoyl-[acp] + Lauroyl-KDO2-lipid IV(A) <=> KDO2-lipid A + Acyl-carrier protein (R05075, EC 2.3.1.243). Catalysed by lauroyl-Kdo2-lipid IVA myristoyltransferase: AN401_08620.

Further reactions
  3-Deoxy-D-manno-octulosonyl-lipid IV(A) => 4-O-Phospho-alpha-Kdo-(2->6)-lipid IVA. 3-Deoxy-D-manno-octulosonyl-lipid IV(A) + ATP <=> 4-O-Phospho-alpha-Kdo-(2->6)-lipid IVA + ADP (R09767, EC 2.7.1.166). Catalysed by 3-deoxy-D-manno-octulosonic acid kinase: AN401_00740.
  (9Z)-Hexadec-9-enoyl-KDO2-lipid IV(A) => Palmitoleoyl-myristoyl-KDO2-lipid A. Tetradecanoyl-[acp] + (9Z)-Hexadec-9-enoyl-KDO2-lipid IV(A) <=> Palmitoleoyl-myristoyl-KDO2-lipid A + Acyl-carrier protein (R12197, EC 2.3.1.243). Catalysed by lauroyl-Kdo2-lipid IVA myristoyltransferase: AN401_08620.
  KDO2-lipid A => KDO2-lipid A 1-diphosphate. di-trans,poly-cis-Undecaprenyl diphosphate + KDO2-lipid A <=> di-trans,poly-cis-Undecaprenyl phosphate + KDO2-lipid A 1-diphosphate (R11186, EC 2.7.4.29). Catalysed by Kdo2-lipid A phosphotransferase: AN401_01035, AN401_16620.
  Octadecanoyl-[acyl-carrier protein] + H. pylori KDO2-lipid IVA <=> Stearoyl-KDO2-lipid IVA + Acyl-carrier protein (R12193, EC 2.3.1.-). Catalysed by Kdo2-lipid IVA lauroyltransferase/acyltransferase: AN401_02035.
  3-Deoxy-D-manno-octulosonyl-lipid IV(A) + CMP-3-deoxy-D-manno-octulosonate <=> Di[3-deoxy-D-manno-octulosonyl]-lipid IV(A) + CMP (R06285, EC 2.4.99.13). Catalysed by 3-deoxy-D-manno-octulosonic-acid transferase: AN401_00745.

Other genes on the map
  AN401_00750: ADP-heptose--LPS heptosyltransferase [K02843; EC 2.4.99.24]
  AN401_12670: hypothetical protein [K02847; EC 2.4.99.26]

The pathway described above: Lipopolysaccharide biosynthesis - Zobellella denitrificans
KEGG pathway zdf00540
Class: Metabolism > Glycan biosynthesis and metabolism

Modules complete in this genome
  KDO2-lipid A biosynthesis, Raetz pathway, LpxL-LpxM type (M00060)
